L-rhamnose degradation in Yoonia vestfoldensis

Class: Carbohydrate degradation. Proteins placed by automatic annotation (unreviewed entries).

Sub-pathway: glycerone phosphate from L-rhamnose
Step 1 of 3: L-rhamnose isomerase (EC 5.3.1.14). Genes: rhaA (LOKVESSMR4R_01195, A0A1Y0EAU2)
  L-rhamnopyranose = L-rhamnulose [RHEA:23160]
